A KEGG organism pathway
Organism: Bacillus paranthracis (Prokaryotes > Bacteria > Bacilli > Bacillus)
Genes are placed on KEGG's reference pathway by orthology. The organism may not use every step.
Only part of this genome's gene assignments is listed here.

[Reactions]
* dTDP-glucose => dTDP-4-oxo-6-deoxy-D-glucose. dTDP-glucose <=> dTDP-4-oxo-6-deoxy-D-glucose + H2O (R06513, EC 4.2.1.46). Catalysed by dTDP-glucose 4,6-dehydratase: rfbB (NLJ82_06330).

Name of this pathway: Acarbose and validamycin biosynthesis - Bacillus paranthracis
KEGG pathway bpan00525
Class: Metabolism > Biosynthesis of other secondary metabolites
